Arginine and proline metabolism in Succinivibrio dextrinosolvens H5
Subsystem of AGORA2 Succinivibrio dextrinosolvens H5, a genome-scale metabolic model of Succinivibrio dextrinosolvens H5, version 2.01. It holds 20 reactions and 20 genes.

1. 1-Pyrroline-4-hydroxy-2-carboxylate aminohydrolase (decyclizing) (1P4H2CBXLAH), EC 3.5.4.22
   1-Pyrroline-4-hydroxy-2-carboxylate + H2O + H+ <=> 2,5-Dioxopentanoate + Ammonium  (cytosol)
   Genes: g.244674.CDS.142
   MetaNetX MNXR93752

2. acetylglutamate kinase (ACGK), EC 2.7.2.8
   N-acetyl-L-glutamate(2-) + ATP => N-acetyl-L-gamma-glutamyl phosphate(3-) + ADP  (cytosol)
   Genes: g.244674.CDS.543 or g.244674.CDS.543
   MetaNetX MNXR382

3. N-acetylornithine carbamoyltransferase (ACOCT), EC 2.1.3.9
   N(2)-acetyl-L-ornithine + Carbamoyl phosphate => N-Acetyl-L-citrulline + phosphate  (cytosol)
   Genes: g.244674.CDS.1536
   MetaNetX MNXR8742

4. acetylornithine transaminase (ACOTA), EC 2.6.1.11
   N(2)-acetyl-L-ornithine + 2-Oxoglutarate <=> 2-acetamido-5-oxopentanoate + L-glutamate  (cytosol)
   Genes: g.244674.CDS.132
   MetaNetX MNXR30610

5. glutamate 5-kinase (GLU5K), EC 2.7.2.11
   ATP + L-glutamate => ADP + L-Glutamate 5-phosphate  (cytosol)
   Genes: g.244674.CDS.1640
   MetaNetX MNXR32778

6. Glutamate-5-semialdehyde dehydrogenase, reversible (G5SDr), EC 1.2.1.41
   L-Glutamate 5-phosphate + H+ + NADPH <=> L-Glutamate 5-semialdehyde + NADP+ + phosphate  (cytosol)
   Genes: g.244674.CDS.1585
   MetaNetX MNXR2454

7. amidase (AMID), EC 3.5.1.4
   4-Guanidinobutanamide + H2O => 4-Guanidinobutanoate + Ammonium  (cytosol)
   Genes: g.244674.CDS.1817
   MetaNetX MNXR81677

8. amidase (AMID2), EC 3.5.1.4
   H2O + 2-Phenylacetamide => Ammonium + phenylacetate  (cytosol)
   Genes: g.244674.CDS.1817
   MetaNetX MNXR81678

9. amidase (AMID4), EC 3.5.1.4
   Acetamide + H2O => Acetate + Ammonium  (cytosol)
   Genes: g.244674.CDS.1817
   MetaNetX MNXR81680

10. amidase (AMID5), EC 3.5.1.4
   Acrylamide + H2O => acrylate + Ammonium  (cytosol)
   Genes: g.244674.CDS.1817
   MetaNetX MNXR81681

11. arginine decarboxylase (ARGDC), EC 4.1.1.19
   L-arginine + H+ => agmatinium(2+) + CO2  (cytosol)
   Genes: g.244674.CDS.911
   MetaNetX MNXR778

12. agmatinase (AGMT), EC 3.5.3.11
   agmatinium(2+) + H2O => Putrescine + Urea  (cytosol)
   Genes: g.244674.CDS.38
   MetaNetX MNXR558

13. L-Erythro-4-Hydroxyglutamate:2-Oxoglutarate Aminotransferase (EHGLAT), EC 2.6.1.1
   2-Oxoglutarate + erythro-4-hydroxy-L-glutamate(1-) => 4-hydroxy-2-oxoglutarate(2-) + L-glutamate  (cytosol)
   Genes: g.244674.CDS.1752 or g.244674.CDS.2017 or g.244674.CDS.1148 or g.244674.CDS.1475 or g.244674.CDS.1358 or g.244674.CDS.647
   MetaNetX MNXR33771

14. 2-dehydro-3-deoxy-phosphogluconate aldolase (DDPGA), EC 4.1.2.14
   4-hydroxy-2-oxoglutarate(2-) <=> glyoxylate + Pyruvate  (cytosol)
   Genes: ((g.244674.CDS.2187 or g.244674.CDS.495) and (g.244674.CDS.2187 or g.244674.CDS.495)) or (g.244674.CDS.495 or g.244674.CDS.2187)
   MetaNetX MNXR1487

15. gamma-glutamyl-gamma aminobutyric acid dehydrogenase (GGGABADr), EC 1.2.1.-
   gamma-glutamyl-gamma-butyraldehyde + H2O + NADP+ <=> gamma-glutamyl-gamma aminobutyric acid + 2 H+ + NADPH  (cytosol)
   Genes: g.244674.CDS.1124 or g.244674.CDS.1490
   MetaNetX MNXR2598

16. Gamma-glutamyl-gamma aminobutyric acid dehydrogenase, NAD (GGGABARr), EC 1.2.1.-
   gamma-glutamyl-gamma-butyraldehyde + H2O + NAD+ <=> gamma-glutamyl-gamma aminobutyric acid + 2 H+ + NADH  (cytosol)
   Genes: g.244674.CDS.1124 or g.244674.CDS.1490
   MetaNetX MNXR85589

17. methylthioadenosine nucleosidase (MTAN), EC 3.2.2.16
   5-Methylthioadenosine + H2O => 5-Methylthio-D-ribose + Adenine  (cytosol)
   Genes: g.244674.CDS.2102 and g.244674.CDS.2102
   MetaNetX MNXR3638

18. N-succinyl-L-citrulline desuccinylase (spontaneous) (SUCCITRDSs)
   H2O + N-succinyl-L-citrulline => L-citrulline + H+ + Succinate  (cytosol)

19. putative succinylornthine synthesis (hypothetical reaction) (HYPSUCORNS)
   Ornithine + Succinate => H2O + N2-Succinyl-L-ornithine  (cytosol)

20. Succinylornithine transaminase (SOTA), EC 2.6.1.81
   2-Oxoglutarate + N2-Succinyl-L-ornithine => L-glutamate + N2-Succinyl-L-glutamate 5-semialdehyde  (cytosol)
   Genes: g.244674.CDS.132
   MetaNetX MNXR32423